One subsystem of Gut microbiome atlas model msp_1245, a genome-scale metabolic model of Parvimonas sp. KA00067 (metagenomic species pangenome msp_1245): 5 reactions.
The model file names no subsystems; reactions are grouped by the subsystem or pathway that their identifiers have in BiGG, VMH, KEGG or MetaCyc, so a group may be only a fragment of its pathway.

1. Tetrahydrofolate:L-glutamate gamma-ligase (ADP-forming), EC 6.3.2.17
   ATP + L-Glutamate + Tetrahydrofolate => ADP + Phosphate + H+ + THF-L-glutamate  (cytosol)

2. 2-Amino-4-hydroxy-6-hydroxymethyl-7,8-dihydropteridine:4-, EC 2.5.1.15
   ABEE + 6-hydroxymethyl dihydropterin => H2O + Dihydropteroate  (cytosol)

3. 7,8-dihydropteroate:L-glutamate ligase (ADP-forming), EC 6.3.2.12, 6.3.2.17
   ATP + L-Glutamate + Dihydropteroate => ADP + Phosphate + H+ + Dihydrofolate  (cytosol)

4. ATP:2-amino-4-hydroxy-6-hydroxymethyl-7,8-dihydropteridine, EC 2.7.6.3
   ATP + 6-hydroxymethyl dihydropterin => AMP + 2-Amino-4-hydroxy-6-hydroxymethyl-7-8-dihydropteridinediphosphate  (cytosol)

5. 2-Amino-4-hydroxy-6-hydroxymethyl-7,8-dihydropteridine-, EC 2.5.1.15
   ABEE + 2-Amino-4-hydroxy-6-hydroxymethyl-7-8-dihydropteridinediphosphate => PPi + Dihydropteroate  (cytosol)

Subsystem: Folate biosynthesis